(R)-mevalonate degradation in Cohaesibacter gelatinilyticus

Class: Metabolic intermediate metabolism. Proteins placed by automatic annotation (unreviewed entries).

Sub-pathway: (S)-3-hydroxy-3-methylglutaryl-CoA from (R)-mevalonate
Step 1 of 1: hydroxymethylglutaryl-CoA reductase (EC 1.1.1.88). Genes: SAMN06265368_1957 (A0A285NI35)
  (R)-mevalonate + 2 NAD(+) + CoA = (3S)-3-hydroxy-3-methylglutaryl-CoA + 2 NADH + 2 H(+) [RHEA:14833]
